Organism: Leptotrichia buccalis C-1013-b DSM 1135, genome GCF_000023905.1 (Fusobacteriota); 18 of 24 orthologous groups of one pathway present.

- CysG, Uroporphyrinogen-III C-methyltransferase (COG0007; EC 2.1.1.107): LEBU_RS00140 (WP_012806159.1, 495 aa)
- CobF, Precorrin-2 methylase (COG2243; EC 2.1.1.130): LEBU_RS00495 (WP_012806224.1, 230 aa)
- CobJ, Precorrin-3B methylase (COG1010; EC 2.1.1.131): LEBU_RS02095 (WP_012806511.1, 249 aa)
- CobM, Precorrin-4 methylase (COG2875; EC 2.1.1.133;EC 2.1.1.271): LEBU_RS00530 (WP_012806232.1, 253 aa)
- CobK, Precorrin-6x reductase (COG2099; EC 1.3.1.54): LEBU_RS01385 (WP_012806375.1, 266 aa)
- CobL, Precorrin-6B methylase 1 (COG2241; EC 2.1.1.132): LEBU_RS02580 (WP_012806602.1, 212 aa)
- CobL, Precorrin-6B methylase 2 (COG2242; EC 2.1.1.132): LEBU_RS02065 (WP_012806506.1, 189 aa)
- CobH, Precorrin-8X methylmutase CbiC/CobH (COG2082; EC 5.4.99.61): LEBU_RS00475 (WP_012806221.1, 214 aa)
- CobB, Cobyrinic acid a,c-diamide synthase (COG1797; EC 6.3.5.9;EC6.3.5.11): LEBU_RS00470 (WP_012806220.1, 447 aa)
- PduO, Cob(II)alamin adenosyltransferase (COG2096; EC 2.5.1.17): LEBU_RS07735 (WP_015769780.1, 195 aa)
- CobQ, Cobyric acid synthase (COG1492; EC 6.3.5.10): LEBU_RS00210 (WP_012806171.1, 501 aa)
- CbiB, Cobalamin biosynthesis protein CobD/CbiB (COG1270; EC 6.3.1.10): LEBU_RS00205 (WP_041760437.1, 320 aa)
- CobU, Adenosyl cobinamide kinase/adenosyl cobinamide phosphate guanylyltransferase (COG2087; EC 2.7.7.62;EC 2.7.1.156): LEBU_RS02400 (WP_012806566.1, 196 aa)
- CobS, Cobalamin synthase CobS (adenosylcobinamide-GDP ribazoletransferase) (COG0368; EC 2.7.8.26): LEBU_RS00260 (WP_012806181.1, 242 aa)
- CbiK, Cobalamin biosynthesis protein CbiK, Co2+ chelatase (COG4822; EC 4.99.1.3): LEBU_RS00110 (WP_012806153.1, 246 aa), LEBU_RS00570 (WP_012806239.1, 255 aa)
- CbiG, Cobalt-precorrin 5A hydrolase (COG2073; EC 3.7.1.12): LEBU_RS02090 (WP_012806510.1, 340 aa)
- CbiD, Cobalt-precorrin-5B methyltransferase (COG1903; EC 2.1.1.195): LEBU_RS00480 (WP_012806222.1, 374 aa)
- CobT, NaMN:DMB phosphoribosyltransferase (COG2038; EC 2.4.2.21): LEBU_RS02840 (WP_012806650.1, 371 aa)
Not found in this genome: CobN (COG1429), CobT2 (COG4547), BtuR (COG2109), CobY (COG2266), SirB (COG2138), CbiZ (COG1865)

Pathway or system: Cobalamine/B12 biosynthesis.
